Myo-inositol degradation into D-glucuronate in Oncorhynchus tshawytscha

Class: Polyol metabolism. Proteins placed by automatic annotation (unreviewed entries).

Sub-pathway: D-glucuronate from myo-inositol
Step 1 of 1: inositol oxygenase (EC 1.13.99.1). Genes: MIOX (A0A8C8IRB2)
  myo-inositol + O2 = D-glucuronate + H2O + H(+) [RHEA:23696]
